Organism: Flagellimonas flava. Proteins placed by automatic annotation (unreviewed entries).

Member: N-acetylmuramic acid 6-phosphate etherase (EC 4.2.1.126). Genes: murQ (SAMN04488116_0266, A0A1M5HX90)
  N-acetyl-D-muramate 6-phosphate + H2O = N-acetyl-D-glucosamine 6-phosphate + (R)-lactate [RHEA:26410]

Pathway: N-acetylmuramate degradation (amino-sugar metabolism) in Flagellimonas flava.
